L-histidine biosynthesis in Pikeienuella piscinae

Class: Amino-acid biosynthesis. Proteins placed by automatic annotation (unreviewed entries).

Sub-pathway: L-histidine from 5-phospho-alpha-D-ribose 1-diphosphate
Step 1 of 9: ATP phosphoribosyltransferase (EC 2.4.2.17). Genes: G5B40_18875 (A0A7M3T5P3)
  1-(5-phospho-beta-D-ribosyl)-ATP + diphosphate = 5-phospho-alpha-D-ribose 1-diphosphate + ATP [RHEA:18473]
Step 2 of 9: phosphoribosyl-ATP diphosphatase (EC 3.6.1.31). Genes: hisE (G5B40_17065, A0A7L5C1I9)
  1-(5-phospho-beta-D-ribosyl)-ATP + H2O = 1-(5-phospho-beta-D-ribosyl)-5'-AMP + diphosphate + H(+) [RHEA:22828]
Step 3 of 9: phosphoribosyl-AMP cyclohydrolase (EC 3.5.4.19); phosphoribosyl-ATP diphosphatase (EC 3.6.1.31). Genes: hisI (G5B40_02585, A0A7L5BXT3)
  1-(5-phospho-beta-D-ribosyl)-5'-AMP + H2O = 1-(5-phospho-beta-D-ribosyl)-5-[(5-phospho-beta-D-ribosylamino)methylideneamino]imidazole-4-carboxamide [RHEA:20049]
  1-(5-phospho-beta-D-ribosyl)-ATP + H2O = 1-(5-phospho-beta-D-ribosyl)-5'-AMP + diphosphate + H(+) [RHEA:22828]
Step 4 of 9: 1-(5-phosphoribosyl)-5-[(5-phosphoribosylamino)methylideneamino]imidazole-4-carboxamide isomerase (EC 5.3.1.16). Genes: hisA (G5B40_17050, A0A7L5C3A6)
  1-(5-phospho-beta-D-ribosyl)-5-[(5-phospho-beta-D-ribosylamino)methylideneamino]imidazole-4-carboxamide = 5-[(5-phospho-1-deoxy-D-ribulos-1-ylimino)methylamino]-1-(5-phospho-beta-D-ribosyl)imidazole-4-carboxamide [RHEA:15469]
Step 5 of 9: imidazole glycerol-phosphate synthase (EC 4.3.2.10). Genes: hisF (G5B40_17060, A0A7L5C2C7)
  5-[(5-phospho-1-deoxy-D-ribulos-1-ylimino)methylamino]-1-(5-phospho-beta-D-ribosyl)imidazole-4-carboxamide + L-glutamine = D-erythro-1-(imidazol-4-yl)glycerol 3-phosphate + 5-amino-1-(5-phospho-beta-D-ribosyl)imidazole-4-carboxamide + L-glutamate + H(+) [RHEA:24793]
Step 5 of 9: imidazole glycerol-phosphate synthase (EC 4.3.2.10); glutaminase (EC 3.5.1.2). Genes: hisH (G5B40_16685, A0A7L5BZM4)
  5-[(5-phospho-1-deoxy-D-ribulos-1-ylimino)methylamino]-1-(5-phospho-beta-D-ribosyl)imidazole-4-carboxamide + L-glutamine = D-erythro-1-(imidazol-4-yl)glycerol 3-phosphate + 5-amino-1-(5-phospho-beta-D-ribosyl)imidazole-4-carboxamide + L-glutamate + H(+) [RHEA:24793]
  L-glutamine + H2O = L-glutamate + NH4(+) [RHEA:15889]
Step 6 of 9: imidazoleglycerol-phosphate dehydratase (EC 4.2.1.19). Genes: hisB (G5B40_16680, A0A7L5BX20)
  D-erythro-1-(imidazol-4-yl)glycerol 3-phosphate = 3-(imidazol-4-yl)-2-oxopropyl phosphate + H2O [RHEA:11040]
Step 7 of 9: histidinol-phosphate transaminase (EC 2.6.1.9). Genes: hisC (G5B40_04935, A0A7L5BVK9)
  L-histidinol phosphate + 2-oxoglutarate = 3-(imidazol-4-yl)-2-oxopropyl phosphate + L-glutamate [RHEA:23744]
Step 9 of 9: histidinol dehydrogenase (EC 1.1.1.23). Genes: hisD (G5B40_18610, A0A7M3T5J3)
  L-histidinol + 2 NAD(+) + H2O = L-histidine + 2 NADH + 3 H(+) [RHEA:20641]
